Organism: Erigeron canadensis
Source: MapMan bin assignment (PLAZA 5.0)

Genes assigned to this bin (7):
ECA238G1137 ECA238G0628 ECA233G5052 ECA238G4821 ECA232G3567 ECA238G1807 ECA236G2978

MapMan bin: Cell wall organisation > cutin and suberin > cutin polyester biosynthesis > cutin synthase (CD)
Identifier: 21.9.5.2
Parent bin: Cell wall organisation > cutin and suberin > cutin polyester biosynthesis
